S-adenosyl-L-methionine biosynthesis in Gelatoporia subvermispora B

Class: Amino-acid biosynthesis. Proteins placed by automatic annotation (unreviewed entries).

Sub-pathway: S-adenosyl-L-methionine from L-methionine
Step 1 of 1: methionine adenosyltransferase (EC 2.5.1.6). Genes: CERSUDRAFT_64362 (M2RHY4)
  L-methionine + ATP + H2O = S-adenosyl-L-methionine + phosphate + diphosphate [RHEA:21080]

Not placed at a step:
Other members. Genes: CERSUDRAFT_116405 (M2QF49)
